GDP-L-fucose biosynthesis via de novo pathway in Thiorhodococcus drewsii AZ1

Class: Nucleotide-sugar biosynthesis. Proteins placed by automatic annotation (unreviewed entries).

Sub-pathway: GDP-L-fucose from GDP-alpha-D-mannose
Step 2 of 2: GDP-L-fucose synthase (EC 1.1.1.271). Genes: fcl (ThidrDRAFT_3685, G2E5X2), fcl (ThidrDRAFT_4068, G2E705)
  GDP-beta-L-fucose + NADP(+) = GDP-4-dehydro-alpha-D-rhamnose + NADPH + H(+) [RHEA:18885]
